# Aggregatibacter actinomycetemcomitans HK_907

Carbohydrate-active enzymes of this genome, by CAZy family (locus or protein name [GenBank protein]).
Taxonomy ID: 714
Lineage: cellular organisms; Bacteria; Pseudomonadati; Pseudomonadota; Gammaproteobacteria; Pasteurellales; Pasteurellaceae; Aggregatibacter
Glycoside Hydrolases (GH) in 17 proteins; GlycosylTransferases (GT) in 32 proteins; Carbohydrate Esterases (CE) in 3 proteins; Carbohydrate-Binding Modules (CBM) in 3 proteins

GH3 (1): FXN58_11825 (NagZ) [QEH46137.1]
GH13 (1): FXN58_08435 [QEH45573.1]
GH19 (2): FXN58_10715 (fragment) [QEH46233.1]; FXN58_07290 (fragment) [QEH45386.1]
GH20 (1): FXN58_05615 (DspB) [QEH45113.1]
GH23 (3): FXN58_00215 (MltF) [QEH44235.1]; FXN58_05450 [QEH45084.1]; FXN58_03110 (MltC) [QEH44690.1]
GH31 (1): FXN58_00460 [QEH44271.1]
GH73 (1): FXN58_11110 [QEH46012.1]
GH77 (1): FXN58_10020 (MalQ) [QEH45835.1]
GH102 (1): FXN58_11445 (MltA) [QEH46067.1]
GH103 (1): FXN58_07585 [QEH45437.1]
GH166 (1): FXN58_08520 [QEH45589.1]
GHnc (2): FXN58_11015 [QEH45993.1]; FXN58_05910 (MltG) [QEH45155.1]
GT2 (7): FXN58_07960 [QEH45497.1]; FXN58_03880 [QEH44820.1]; FXN58_01750 [QEH44466.1]; FXN58_07575 [QEH45436.1]; FXN58_00820 (PgaC) [QEH44328.1]; FXN58_09375 [QEH45721.1]; FXN58_07580 [QEH46213.1]
GT4 (2): FXN58_01965 [QEH44496.1]; FXN58_01970 [QEH44497.1]
GT4+GT4 (1): FXN58_01990 [QEH44501.1]
GT5 (1): FXN58_09075 (GlgA) [QEH45675.1]
GT9 (4): FXN58_01840 (WaaF) [QEH44477.1]; FXN58_03900 [QEH44824.1]; FXN58_02040 [QEH44511.1]; FXN58_02935 [QEH44660.1]
GT19 (1): FXN58_03625 (LpxB) [QEH44780.1]
GT25 (3): FXN58_02940 [QEH46172.1]; FXN58_07565 [QEH45434.1]; FXN58_02950 [QEH44662.1]
GT28 (1): FXN58_05235 (MurG) [QEH45047.1]
GT30 (1): FXN58_03885 [QEH44821.1]
GT32 (2): FXN58_04455 [QEH44917.1]; FXN58_02955 [QEH44663.1]
GT35 (1): FXN58_10015 (MalP) [QEH45834.1]
GT51 (4): FXN58_02870 [QEH44647.1]; FXN58_05440 (MtgA) [QEH45082.1]; FXN58_10760 (PbpC) [QEH45949.1]; FXN58_10305 (MrcB) [QEH45874.1]
GT119 (2): FXN58_02210 (RodA) [QEH44536.1]; FXN58_05230 (FtsW) [QEH45046.1]
GT121 (1): FXN58_03835 (fragment) [QEH44812.1]
GT129 (1): FXN58_07570 [QEH45435.1]
CE4+GH153 (1): FXN58_00825 (PgaB) [QEH44329.1]
CE9 (1): FXN58_10420 (NagA) [QEH45897.1]
CE11 (1): FXN58_05265 (LpxC) [QEH45053.1]
CBM50 (2): FXN58_05630 (NlpD) [QEH45114.1]; FXN58_00230 (LysM) [QEH44238.1]
CBM50+CBM50+CBM50 (1): FXN58_07940 [QEH45493.1]